# Sulfur metabolism - Serinicoccus hydrothermalis
KEGG pathway serj00920
Organism: Serinicoccus hydrothermalis (Prokaryotes > Bacteria > Actinomycetota > Serinicoccus)
Derived from the reference map by orthology, which does not show that the pathway is active here.
Class: Metabolism > Energy metabolism

Sulfur is an essential element for life and the metabolism of organic sulfur compounds plays an important role in the global sulfur cycle. Sulfur occurs in various oxidation states ranging from +6 in sulfate to -2 in sulfide (H2S). Sulfate reduction can occur in both an energy consuming assimilatory pathway and an energy producing dissimilatory pathway. The assimilatory pathway, which is found in a wide range of organisms, produces reduced sulfur compounds for the biosynthesis of S-containing amino acids and does not lead to direct excretion of sulfide. In the dissimilatory pathway, which is restricted to obligatory anaerobic bacterial and archaeal lineages, sulfate (or sulfur) is the terminal electron acceptor of the respiratory chain producing large quantities of inorganic sulfide. Both pathways start from the activation of sulfate by reaction with ATP to form adenylyl sulfate (APS). In the assimilatory pathway APS is converted to 3'-phosphoadenylyl sulfate (PAPS) and then reduced to sulfite, and sulfite is further reduced to sulfide by the assimilatory sulfite reductase. In the dissimilatory pathway APS is directly reduced to sulfite, and sulfite is further reduced to sulfide by the dissimilatory sulfite reductase. The capacity for oxidation of sulfur is quite widespread among bacteria and archaea, comprising phototrophs and chemolithoautotrophs. The SOX (sulfur-oxidation) system is a well-known sulfur oxidation pathway and is found in both photosynthetic and non-photosynthetic sulfur-oxidizing bacteria. Green sulfur bacteria and purple sulfur bacteria carry out anoxygenic photosynthesis with reduced sulfur compounds such as sulfide and elemental sulfur, as well as thiosulfate (in some species with the SOX system), as the electron donor for photoautotrophic growth. In some chemolithoautotrophic sulfur oxidizers (such as Thiobacillus denitrificans), it has been suggested that dissimilatory sulfur reduction enzymes operate in the reverse direction, forming a sulfur oxidation pathway from sulfite to APS and then to sulfate.

Cysteine biosynthesis, serine => cysteine (module M00021, complete in this genome):
Step 1: L-Serine => O-Acetyl-L-serine. L-Serine + Acetyl-CoA <=> O-Acetyl-L-serine + CoA (R00586, EC 2.3.1.30). Catalysed by serine O-acetyltransferase: SGUI_2489.
Step 2: O-Acetyl-L-serine + Hydrogen sulfide => L-Cysteine. O-Acetyl-L-serine + Hydrogen sulfide <=> L-Cysteine + Acetate (R00897, EC 2.5.1.47). Catalysed by cysteine synthase: SGUI_2488.

Assimilatory sulfate reduction, sulfate => H2S (module M00176, partly present):
Step 1: Sulfate <=> Adenylyl sulfate. ATP + Sulfate <=> Diphosphate + Adenylyl sulfate (R00529, EC 2.7.7.4). Catalysed by sulfate adenylyltransferase subunit 1: SGUI_2407, SGUI_2414; sulfate adenylyltransferase subunit 2: SGUI_2405, SGUI_2413; sulfate adenylyltransferase: SGUI_2400.
Step 2: Adenylyl sulfate => 3'-Phosphoadenylyl sulfate. Reaction R00509. No gene is listed for this step.
Step 3: 3'-Phosphoadenylyl sulfate => Sulfite. Thioredoxin + 3'-Phosphoadenylyl sulfate <=> Thioredoxin disulfide + Sulfite + Adenosine 3',5'-bisphosphate (R02021, EC 1.8.4.8). Catalysed by phosphoadenosine phosphosulfate reductase: SGUI_0530.
Step 4: Sulfite <=> Hydrogen sulfide. Hydrogen sulfide + 3 NADP+ + 3 H2O <=> Sulfite + 3 NADPH + 3 H+ (R00858, EC 1.8.1.2). Catalysed by sulfite reductase (NADPH) flavoprotein alpha-component: SGUI_0529; sulfite reductase (NADPH) hemoprotein beta-component: SGUI_0531.

Further reactions:
* 3'-Phosphoadenylyl sulfate => Adenylyl sulfate. 3'-Phosphoadenylyl sulfate + H2O <=> Adenylyl sulfate + Orthophosphate (R00508, EC 3.1.3.7). Catalysed by 3'(2'), 5'-bisphosphate nucleotidase: SGUI_2399.
* O-Succinyl-L-homoserine + Hydrogen sulfide => Succinate + L-Homocysteine. O-Succinyl-L-homoserine + Hydrogen sulfide <=> L-Homocysteine + Succinate (R01288, EC 2.5.1.48, 2.5.1.-). Catalysed by cystathionine gamma-synthase: SGUI_2292; O-succinylhomoserine sulfhydrylase: SGUI_2433.
* Hydrogen sulfide => Polysulfide. n Hydrogen sulfide + n Quinone <=> Polysulfide + n Hydroquinone (R10152, EC 1.8.5.4). Catalysed by sulfide:quinone oxidoreductase: SGUI_0301, SGUI_0647.
* Thiosulfate => Sulfite. Thiosulfate + Cyanide ion <=> Sulfite + Thiocyanate (R01931, EC 2.8.1.1). Catalysed by thiosulfate/3-mercaptopyruvate sulfurtransferase: SGUI_0090, SGUI_0417.
* L-Homoserine => O-Succinyl-L-homoserine. Succinyl-CoA + L-Homoserine <=> CoA + O-Succinyl-L-homoserine (R01777, EC 2.3.1.46). Catalysed by homoserine O-acetyltransferase/O-succinyltransferase: SGUI_0651, SGUI_2539.
* Alkanesulfonate => Sulfite. Alkanesulfonate + Reduced FMN + Oxygen <=> Aldehyde + FMN + Sulfite + H2O (R07210, EC 1.14.14.5). Catalysed by FMN reductase: SGUI_2162.
* Methanesulfonic acid => Sulfite. Methanesulfonic acid + Reduced FMN + Oxygen <=> FMN + Sulfite + H2O + Formaldehyde (R10206, EC 1.14.14.34, 1.14.14.5). Catalysed by FMN reductase: SGUI_2162.

Modules complete in this genome:
* Cysteine biosynthesis, serine => cysteine (M00021)
